superpathway of nicotine biosynthesis in Dictyota dichotoma
Subsystem of 16bestgem Dictyota dichotoma MALE, a genome-scale metabolic model of Dictyota dichotoma. It holds 3 reactions and 4 genes.

1. L-aspartate oxidase (L-ASPARTATE-OXID-RXN)
   L-aspartate + dioxygen → H+ + 2-iminosuccinate + hydrogen peroxide  (cytosol)
   Genes: D_dichotoma_M_contig162_4343_1

2. quinolinate synthase (QUINOLINATE-SYNTHA-RXN)
   2-iminosuccinate + glycerone phosphate → quinolinate + 2 H2O + phosphate  (cytosol)
   Genes: D_dichotoma_M_contig1411_3054_1

3. Nicotinate-nucleotide:pyrophosphate phosphoribosyltransferase (QUINOPRIBOTRANS-RXN)
   5-phospho-α-D-ribose 1-diphosphate + quinolinate + 2 H+ → β-nicotinate D-ribonucleotide + diphosphate + CO2  (cytosol)
   Genes: (D_dichotoma_M_contig207_6650_1) or (D_dichotoma_M_contig530_15844_1)

Genes: D_dichotoma_M_contig162_4343_1, D_dichotoma_M_contig1411_3054_1, D_dichotoma_M_contig207_6650_1, D_dichotoma_M_contig530_15844_1